Streptomycin biosynthesis - Nostoc sphaeroides
KEGG pathway nsh00521
Organism: Nostoc sphaeroides (Prokaryotes > Bacteria > Cyanobacteriota > Nostoc)
Genes are placed on KEGG's reference pathway by orthology. The organism may not use every step.
Class: Metabolism > Biosynthesis of other secondary metabolites

Streptomycin is an aminocyclitol-aminoglycoside antibiotic produced by Streptomyces griseus. Streptomycin consists of aminocyclitol (streptidine), 6-deoxyhexose (streptose), and N-methyl-L-glucosamine moieties, which are formed by independent biosynthetic pathways. All of the moieties are derived from D-glucose. The streptidine moiety is synthesized via myo-inositol, which is then oxidized at C-1 and transaminated to give scyllo-inosamine. After phosphorylation, the compound is transamidinated by arginine. The same procedure is repeated at the C-3 position. The streptose moiety is made from D-glucose via a dTDP-glucose pathway. The exact biosynthetic route for the N-methyl-L-glucosamine moiety is unknown, though the biosynthetic gene cluster have been proposed.

## dTDP-L-Rha biosynthesis, Glc-1P => dTDP-L-Rha (module M00793, complete in this genome)
Step 1: D-Glucose 1-phosphate => dTDP-glucose. dTTP + D-Glucose 1-phosphate <=> Diphosphate + dTDP-glucose (R02328, EC 2.7.7.24). Catalysed by glucose-1-phosphate thymidylyltransferase: GXM_02807.
Step 2: dTDP-glucose => dTDP-4-oxo-6-deoxy-D-glucose. dTDP-glucose <=> dTDP-4-oxo-6-deoxy-D-glucose + H2O (R06513, EC 4.2.1.46). Catalysed by dTDP-glucose 4,6-dehydratase: GXM_05002.
Step 3: dTDP-4-oxo-6-deoxy-D-glucose <=> dTDP-4-dehydro-beta-L-rhamnose (R06514, EC 5.1.3.13). Catalysed by dTDP-4-dehydrorhamnose 3,5-epimerase: GXM_02806, GXM_05300.
Step 4: dTDP-4-dehydro-beta-L-rhamnose => dTDP-L-rhamnose. dTDP-L-rhamnose + NADP+ <=> dTDP-4-dehydro-beta-L-rhamnose + NADPH + H+ (R02777, EC 1.1.1.133). Catalysed by dTDP-4-dehydrorhamnose reductase: GXM_02805, GXM_06635, GXM_06339.

## Further reactions
D-Glucose 1-phosphate <=> D-Glucose 6-phosphate (R08639, EC 5.4.2.2). Catalysed by phosphoglucomutase: GXM_08046.
1D-myo-Inositol 3-phosphate => myo-Inositol. 1D-myo-Inositol 3-phosphate + H2O <=> myo-Inositol + Orthophosphate (R01187, EC 3.1.3.25). Catalysed by myo-inositol-1(or 4)-monophosphatase: GXM_00983, GXM_02840, GXM_00105.
D-Glucose => D-Glucose 6-phosphate. ATP + D-Glucose <=> ADP + D-Glucose 6-phosphate (R00299, EC 2.7.1.2). Catalysed by glucokinase: GXM_02538; glucokinase: GXM_00944, GXM_00609.

## Compounds on the reference map, across all species
D-Glucose; D-Glucose 6-phosphate; D-Glucose 1-phosphate; myo-Inositol; Streptomycin; dTDP-4-dehydro-beta-L-rhamnose; 2,4,6/3,5-Pentahydroxycyclohexanone; dTDP-glucose; Streptidine 6-phosphate; Streptomycin 6-phosphate; 1-Amino-1-deoxy-scyllo-inositol; Dihydrostreptomycin 6-phosphate; 1-Amino-1-deoxy-scyllo-inositol 4-phosphate; 1-Guanidino-1-deoxy-scyllo-inositol 4-phosphate; 1D-1-Guanidino-3-amino-1,3-dideoxy-scyllo-inositol; dTDP-L-rhamnose; dTDP-L-dihydrostreptose; 1D-myo-Inositol 3-phosphate; 1-Guanidino-1-deoxy-scyllo-inositol; 1D-1-Guanidino-1-deoxy-3-dehydro-scyllo-inositol; O-(1->4)-alpha-L-Dihydrostreptosyl-streptidine 6-phosphate; NDP-N-methyl-L-glucosamine; N1-Amidinostreptamine 6-phosphate; dTDP-4-oxo-6-deoxy-D-glucose

## Modules complete in this genome
dTDP-L-Rha biosynthesis, Glc-1P => dTDP-L-Rha (M00793)

## Related pathways
Polyketide sugar unit biosynthesis
